A KEGG organism pathway
Organism: Nitrospira japonica (Prokaryotes > Bacteria > Nitrospirota > Nitrospira)
Projected from a reference pathway through KEGG orthologs, so not all of it need apply to this organism.

[Reaction sequence 1]
Step 1: D-Glucose 1-phosphate => dTDP-glucose. dTTP + D-Glucose 1-phosphate <=> Diphosphate + dTDP-glucose (R02328, EC 2.7.7.24). Catalysed by glucose-1-phosphate thymidylyltransferase: rffH (NSJP_4125).
Step 2: dTDP-glucose => dTDP-4-oxo-6-deoxy-D-glucose. dTDP-glucose <=> dTDP-4-oxo-6-deoxy-D-glucose + H2O (R06513, EC 4.2.1.46). Catalysed by dTDP-glucose 4,6-dehydratase: rmlB (NSJP_4124), NSJP_4038, NSJP_2205.
Step 3: dTDP-4-oxo-6-deoxy-D-glucose <=> dTDP-4-dehydro-beta-L-rhamnose (R06514, EC 5.1.3.13). Catalysed by dTDP-4-dehydrorhamnose 3,5-epimerase: rmlC (NSJP_0589), rmlC (NSJP_4058).
Step 4: dTDP-4-dehydro-beta-L-rhamnose => dTDP-L-rhamnose. dTDP-L-rhamnose + NADP+ <=> dTDP-4-dehydro-beta-L-rhamnose + NADPH + H+ (R02777, EC 1.1.1.133). Catalysed by dTDP-4-dehydrorhamnose reductase: rfbD (NSJP_4123), NSJP_0983.

[Further reactions]
- D-Glucose 1-phosphate <=> D-Glucose 6-phosphate (R08639, EC 5.4.2.2). Catalysed by phosphoglucomutase: pgm (NSJP_2853); phosphomannomutase / phosphoglucomutase: algC (NSJP_4120).
- 1D-myo-Inositol 3-phosphate => myo-Inositol. 1D-myo-Inositol 3-phosphate + H2O <=> myo-Inositol + Orthophosphate (R01187, EC 3.1.3.25). Catalysed by myo-inositol-1(or 4)-monophosphatase: suhB (NSJP_1061), NSJP_0964.
- D-Glucose => D-Glucose 6-phosphate. ATP + D-Glucose <=> ADP + D-Glucose 6-phosphate (R00299, EC 2.7.1.2). Catalysed by glucokinase: glk (NSJP_1399).

[Compounds on the reference map, across all species]
D-Glucose; D-Glucose 6-phosphate; D-Glucose 1-phosphate; myo-Inositol; Streptomycin; dTDP-4-dehydro-beta-L-rhamnose; 2,4,6/3,5-Pentahydroxycyclohexanone; dTDP-glucose; Streptidine 6-phosphate; Streptomycin 6-phosphate; 1-Amino-1-deoxy-scyllo-inositol; Dihydrostreptomycin 6-phosphate; 1-Amino-1-deoxy-scyllo-inositol 4-phosphate; 1-Guanidino-1-deoxy-scyllo-inositol 4-phosphate; 1D-1-Guanidino-3-amino-1,3-dideoxy-scyllo-inositol; dTDP-L-rhamnose; dTDP-L-dihydrostreptose; 1D-myo-Inositol 3-phosphate; 1-Guanidino-1-deoxy-scyllo-inositol; 1D-1-Guanidino-1-deoxy-3-dehydro-scyllo-inositol; O-(1->4)-alpha-L-Dihydrostreptosyl-streptidine 6-phosphate; NDP-N-methyl-L-glucosamine; N1-Amidinostreptamine 6-phosphate; dTDP-4-oxo-6-deoxy-D-glucose

Name of this pathway: Streptomycin biosynthesis - Nitrospira japonica
KEGG pathway nja00521
Class: Metabolism > Biosynthesis of other secondary metabolites

Streptomycin is an aminocyclitol-aminoglycoside antibiotic produced by Streptomyces griseus. Streptomycin consists of aminocyclitol (streptidine), 6-deoxyhexose (streptose), and N-methyl-L-glucosamine moieties, which are formed by independent biosynthetic pathways. All of the moieties are derived from D-glucose. The streptidine moiety is synthesized via myo-inositol, which is then oxidized at C-1 and transaminated to give scyllo-inosamine. After phosphorylation, the compound is transamidinated by arginine. The same procedure is repeated at the C-3 position. The streptose moiety is made from D-glucose via a dTDP-glucose pathway. The exact biosynthetic route for the N-methyl-L-glucosamine moiety is unknown, though the biosynthetic gene cluster have been proposed.

[Modules complete in this genome]
- dTDP-L-Rha biosynthesis, Glc-1P => dTDP-L-Rha (M00793)

[Related pathways]
- Polyketide sugar unit biosynthesis
